Coenzyme F0 biosynthesis in Streptomyces aurantiacus

Class: Cofactor biosynthesis. Proteins placed by automatic annotation (unreviewed entries).

Member: 5-amino-6-(D-ribitylamino)uracil--L-tyrosine 4-hydroxyphenyl transferase (EC 2.5.1.147); 7,8-didemethyl-8-hydroxy-5-deazariboflavin synthase (EC 4.3.1.32). Genes: fbiC (GCM10017557_35530, A0A7G1P4B7)
  5-amino-6-(D-ribitylamino)uracil + L-tyrosine + S-adenosyl-L-methionine = 5-amino-5-(4-hydroxybenzyl)-6-(D-ribitylimino)-5,6-dihydrouracil + 2-iminoacetate + 5'-deoxyadenosine + L-methionine + H(+) [RHEA:55200]
  5-amino-5-(4-hydroxybenzyl)-6-(D-ribitylimino)-5,6-dihydrouracil + S-adenosyl-L-methionine = 7,8-didemethyl-8-hydroxy-5-deazariboflavin + 5'-deoxyadenosine + L-methionine + NH4(+) + H(+) [RHEA:55204]
